# Protein biosynthesis > organelle machinery > plastidial ribosome > large ribosomal subunit proteome > component psRPL15

Organism: Citrus clementina
Source: MapMan bin assignment (PLAZA 5.0)

Genes assigned to this bin (1):
- LOC18050922 (50S ribosomal protein L15, chloroplastic)

Identifier: 17.7.2.1.13
Parent bin: Protein biosynthesis > organelle machinery > plastidial ribosome > large ribosomal subunit proteome
